# Csa11g011780 targets

Organism: Camelina sativa
Source: PlantRegMap
Method: promoter motif matches that lie in conserved elements or pass the FunTFBS conservation filter

Targets with a functional binding site (FunTFBS) (10):
Csa03g027980, Csa02g047820, Csa03g052870, Csa07g050460, Csa03g052860, Csa03g012790, Csa07g008170, Csa13g054380, Csa13g048020, Csa04g037050
